Organism: Wolfiporia cocos MD-104 SS10. Proteins placed by automatic annotation (unreviewed entries).

Sub-pathway: glutathione from L-cysteine and L-glutamate
Step 1 of 2: glutamate--cysteine ligase (EC 6.3.2.2). Genes: WOLCODRAFT_138299 (A0A2H3JZR8)
  L-cysteine + L-glutamate + ATP = gamma-L-glutamyl-L-cysteine + ADP + phosphate + H(+) [RHEA:13285]
Step 2 of 2: glutathione synthase (EC 6.3.2.3). Genes: WOLCODRAFT_136926 (A0A2H3JV01)
  gamma-L-glutamyl-L-cysteine + glycine + ATP = glutathione + ADP + phosphate + H(+) [RHEA:13557]

Pathway: glutathione biosynthesis (sulfur metabolism) in Wolfiporia cocos MD-104 SS10.
